L-arginine biosynthesis in Muribacter muris

Class: Amino-acid biosynthesis. Proteins placed by automatic annotation (unreviewed entries).

Sub-pathway: N(2)-acetyl-L-ornithine from L-glutamate
Step 1 of 4: amino-acid N-acetyltransferase (EC 2.3.1.1). Genes: argA (RO21_04320, A0A0J5P697)
  L-glutamate + acetyl-CoA = N-acetyl-L-glutamate + CoA + H(+) [RHEA:24292]
Step 2 of 4: acetylglutamate kinase (EC 2.7.2.8). Genes: argB (RO21_01990, A0A0J5P7S0)
  N-acetyl-L-glutamate + ATP = N-acetyl-L-glutamyl 5-phosphate + ADP [RHEA:14629]
Step 3 of 4: N-acetyl-gamma-glutamyl-phosphate reductase (EC 1.2.1.38). Genes: argC (RO21_01995, A0A0J5S5Y1)
  N-acetyl-L-glutamate 5-semialdehyde + phosphate + NADP(+) = N-acetyl-L-glutamyl 5-phosphate + NADPH + H(+) [RHEA:21588]
Step 4 of 4: acetylornithine transaminase (EC 2.6.1.11). Genes: argD (RO21_01985, A0A0J5P966)
  N(2)-acetyl-L-ornithine + 2-oxoglutarate = N-acetyl-L-glutamate 5-semialdehyde + L-glutamate [RHEA:18049]

Sub-pathway: carbamoyl phosphate from bicarbonate
Step 1 of 1: carbamoyl-phosphate synthase (glutamine-hydrolyzing) (EC 6.3.5.5). Genes: carA (RO21_05730, A0A0J5P568)
  hydrogencarbonate + L-glutamine + 2 ATP + H2O = carbamoyl phosphate + L-glutamate + 2 ADP + phosphate + 2 H(+) [RHEA:18633]
  L-glutamine + H2O = L-glutamate + NH4(+) [RHEA:15889]
Step 1 of 1: carbamoyl-phosphate synthase (glutamine-hydrolyzing) (EC 6.3.5.5); carbamoyl-phosphate synthase (ammonia) (EC 6.3.4.16). Genes: carB (RO21_05710, A0A0J5P707)
  hydrogencarbonate + L-glutamine + 2 ATP + H2O = carbamoyl phosphate + L-glutamate + 2 ADP + phosphate + 2 H(+) [RHEA:18633]
  hydrogencarbonate + NH4(+) + 2 ATP = carbamoyl phosphate + 2 ADP + phosphate + 2 H(+) [RHEA:18029]

Sub-pathway: L-arginine from L-ornithine and carbamoyl phosphate
Step 2 of 3: argininosuccinate synthase (EC 6.3.4.5). Genes: argG (RO21_08110, A0A0J5P6I5)
  L-citrulline + L-aspartate + ATP = 2-(N(omega)-L-arginino)succinate + AMP + diphosphate + H(+) [RHEA:10932]
Step 3 of 3: argininosuccinate lyase (EC 4.3.2.1). Genes: argH (RO21_05605, A0A0J5P7R0)
  2-(N(omega)-L-arginino)succinate = fumarate + L-arginine [RHEA:24020]

Not placed at a step:
Other members. Genes: argR (RO21_03410, A0A0J5P6I8)
